1,6-anhydro-N-acetylmuramate degradation in Spirosoma montaniterrae

Class: Amino-sugar metabolism. Proteins placed by automatic annotation (unreviewed entries).

Member: anhydro-N-acetylmuramic acid kinase (EC 2.7.1.170). Genes: anmK (AWR27_24085, A0A1P9X3A2)
  1,6-anhydro-N-acetyl-beta-muramate + ATP + H2O = N-acetyl-D-muramate 6-phosphate + ADP + H(+) [RHEA:24952]
